Organism: Desulfofundulus salinus. Proteins placed by automatic annotation (unreviewed entries).

Sub-pathway: 7,8-dihydroneopterin triphosphate from GTP
Step 1 of 1: GTP cyclohydrolase I (EC 3.5.4.16). Genes: folE (D7024_09740, A0A494WUY2)
  GTP + H2O = 7,8-dihydroneopterin 3'-triphosphate + formate + H(+) [RHEA:17473]

Pathway: 7,8-dihydroneopterin triphosphate biosynthesis (cofactor biosynthesis) in Desulfofundulus salinus.
